Phosphatidylcholine biosynthesis in Taeniopygia guttata

Class: Phospholipid metabolism. Proteins placed by automatic annotation (unreviewed entries).

Sub-pathway: phosphatidylcholine from phosphocholine
Step 1 of 2: choline-phosphate cytidylyltransferase (EC 2.7.7.15). Genes: B5FXG8, PCYT1B (H0Z9Y1), PCYT1A (H0ZGR9)
  phosphocholine + CTP + H(+) = CDP-choline + diphosphate [RHEA:18997]

Not placed at a step:
Other members. Genes: PCYT1B (A0A674GG35)
